Cholesterol metabolism in Bacillus licheniformis 5NAP23
Subsystem of AGORA2 Bacillus licheniformis 5NAP23, a genome-scale metabolic model of Bacillus licheniformis 5NAP23, version 2.01. It holds 4 reactions and 4 genes.

reaction | equation | compartment | EC | gene rule | PMID
DMATT: Dimethylallyltranstransferase | Dimethylallyl diphosphate + Isopentenyl diphosphate => Geranyl diphosphate + Diphosphate | cytosol | 2.5.1.1 | unknown genes and Bacillus_licheniformis_5NAP23__.RAST.CDS.2744 | -
GRTT: Geranyltranstransferase | Geranyl diphosphate + Isopentenyl diphosphate => Farnesyl diphosphate + Diphosphate | cytosol | 2.5.1.10 | Bacillus_licheniformis_5NAP23__.RAST.CDS.2744 and unknown genes | -
FRTT: Farnesyltranstransferase | Farnesyl diphosphate + Isopentenyl diphosphate => 2-trans,6-trans,10-trans-geranylgeranyl diphosphate(3-) + Diphosphate | cytosol | 2.5.1.29 | Bacillus_licheniformis_5NAP23__.RAST.CDS.2941 or Bacillus_licheniformis_5NAP23__.RAST.CDS.2939 | -
FT: Farnesyltranstransferase (Trans, Trans, Cis-Geranylgeranyl Diphosphate-Generating) | Farnesyl diphosphate + Isopentenyl diphosphate => Diphosphate + trans,trans,cis-Geranylgeranyl diphosphate | cytosol | 2.5.1.- | Bacillus_licheniformis_5NAP23__.RAST.CDS.3532 | -

Genes: Bacillus_licheniformis_5NAP23__.RAST.CDS.2744, Bacillus_licheniformis_5NAP23__.RAST.CDS.2941, Bacillus_licheniformis_5NAP23__.RAST.CDS.2939, Bacillus_licheniformis_5NAP23__.RAST.CDS.3532